Fructose and mannose metabolism - Zobellia galactanivorans
KEGG pathway zga00051
Organism: Zobellia galactanivorans (Prokaryotes > Bacteria > Bacteroidota > Zobellia)
Genes are placed on KEGG's reference pathway by orthology. The organism may not use every step.
Class: Metabolism > Carbohydrate metabolism

## GDP-Man biosynthesis, Fru-6P => GDP-Man (module M01000, complete in this genome)
(1) D-Fructose 6-phosphate <=> D-Mannose 6-phosphate. D-Mannose 6-phosphate <=> D-Fructose 6-phosphate (R00772, EC 5.3.1.8). Catalysed by mannose-6-phosphate isomerase: pmiA (ZOBELLIA_628).
(2) D-Mannose 6-phosphate <=> D-Mannose 1-phosphate (R01818, EC 5.4.2.8). Catalysed by phosphomannomutase: algC (ZOBELLIA_4412).
(3) D-Mannose 1-phosphate => GDP-mannose. GTP + D-Mannose 1-phosphate <=> Diphosphate + GDP-mannose (R00885, EC 2.7.7.13). Catalysed by mannose-1-phosphate guanylyltransferase: manC (ZOBELLIA_883).

## GDP-L-Fuc biosynthesis, GDP-Man => GDP-L-Fuc (module M01016, complete in this genome)
(1) GDP-mannose => GDP-4-dehydro-6-deoxy-D-mannose. GDP-mannose <=> GDP-4-dehydro-6-deoxy-D-mannose + H2O (R00888, EC 4.2.1.47). Catalysed by GDPmannose 4,6-dehydratase: gmdA (ZOBELLIA_3173).
(2) GDP-4-dehydro-6-deoxy-D-mannose => GDP-L-fucose. GDP-L-fucose + NADP+ <=> GDP-4-dehydro-6-deoxy-D-mannose + NADPH + H+ (R05692, EC 1.1.1.271). Catalysed by GDP-L-fucose synthase: fclA (ZOBELLIA_3172).

## Further reactions
D-Fructose => D-Fructose 6-phosphate. ATP + D-Fructose <=> ADP + D-Fructose 6-phosphate (R00760, EC 2.7.1.4). Catalysed by fructokinase: scrK1 (ZOBELLIA_1491), scrK2 (ZOBELLIA_4264).
D-Fructose 6-phosphate => D-Fructose 1,6-bisphosphate. ATP + D-Fructose 6-phosphate <=> ADP + D-Fructose 1,6-bisphosphate (R00756, EC 2.7.1.11). Catalysed by 6-phosphofructokinase 1: pfkA (ZOBELLIA_3735); 6-phosphofructokinase 2: pfkB (ZOBELLIA_3866); ATP-dependent phosphofructokinase / diphosphate-dependent phosphofructokinase: pfp (ZOBELLIA_2613).
D-Fructose 1,6-bisphosphate => D-Fructose 6-phosphate. D-Fructose 1,6-bisphosphate + H2O <=> D-Fructose 6-phosphate + Orthophosphate (R00762, EC 3.1.3.11). Catalysed by fructose-1,6-bisphosphatase I: fbpA (ZOBELLIA_2116).
D-Fructose 6-phosphate <=> D-Fructose 1,6-bisphosphate. Diphosphate + D-Fructose 6-phosphate <=> Orthophosphate + D-Fructose 1,6-bisphosphate (R00764, EC 2.7.1.90). Catalysed by ATP-dependent phosphofructokinase / diphosphate-dependent phosphofructokinase: pfp.
D-Fructose 1,6-bisphosphate <=> D-Glyceraldehyde 3-phosphate. D-Fructose 1,6-bisphosphate <=> Glycerone phosphate + D-Glyceraldehyde 3-phosphate (R01068, EC 4.1.2.13). Catalysed by fructose-bisphosphate aldolase, class II: fbaA (ZOBELLIA_764); fructose-bisphosphate aldolase, class I: fbaB (ZOBELLIA_3865).
D-Glyceraldehyde 3-phosphate <=> Glycerone phosphate (R01015, EC 5.3.1.1). Catalysed by triosephosphate isomerase (TIM): tpiA (ZOBELLIA_2780).
D-Fructose 1-phosphate <=> Glycerone phosphate + D-Glyceraldehyde (R02568, EC 4.1.2.13). Catalysed by fructose-bisphosphate aldolase, class II: fbaA; fructose-bisphosphate aldolase, class I: fbaB.
GDP-mannose => GDP-D-mannuronate. GDP-mannose + H2O + 2 NAD+ <=> GDP-D-mannuronate + 2 NADH + 2 H+ (R00880, EC 1.1.1.132). Catalysed by GDP-mannose 6-dehydrogenase: algD (ZOBELLIA_1984).
(Alginate)n <=> Oligouronide with 4-deoxy-alpha-L-erythro-hex-4-enopyranuronosyl group (R03706, EC 4.2.2.3). Catalysed by poly(beta-D-mannuronate) lyase: alyA6 (ZOBELLIA_4132).
L-Rhamnose <=> L-Rhamnulose (R02437, EC 5.3.1.14). Catalysed by L-rhamnose isomerase / sugar isomerase: ZOBELLIA_277.
alpha-D-Glucose <=> D-Fructose (R00878, EC 5.3.1.5). Catalysed by xylose isomerase: xylA (ZOBELLIA_172).
D-Allose 6-phosphate <=> D-Allulose 6-phosphate (R09030, EC 5.3.1.6). Catalysed by ribose 5-phosphate isomerase B: rpiB (ZOBELLIA_1698).
L-Fucono-1,5-lactone => L-Fuconate. L-Fucono-1,5-lactone + H2O <=> L-Fuconate (R10689, EC 3.1.1.120). Catalysed by L-fucono-1,5-lactonase: ZOBELLIA_4683.
L-Fuconate => 2-Dehydro-3-deoxy-L-fuconate. L-Fuconate <=> 2-Dehydro-3-deoxy-L-fuconate + H2O (R03688, EC 4.2.1.68). Catalysed by L-fuconate dehydratase: ZOBELLIA_3471.
beta-L-Fucopyranose => L-Fucono-1,5-lactone. beta-L-Fucopyranose + NADP+ <=> L-Fucono-1,5-lactone + NADPH + H+ (R13105, EC 1.1.1.435). Catalysed by L-fucose dehydrogenase: ZOBELLIA_3474, ZOBELLIA_4684.
Mannitol <=> D-Fructose. Mannitol + NAD+ <=> D-Fructose + NADH + H+ (R00868, EC 1.1.1.67). Catalysed by mannitol 2-dehydrogenase: uxuB (ZOBELLIA_4263).

## Other genes on the map
ZOBELLIA_4686: conserved hypothetical protein [K29028; EC 5.1.3.29]

## Modules complete in this genome
GDP-L-Fuc biosynthesis, GDP-Man => GDP-L-Fuc (M01016)
GDP-Man biosynthesis, Fru-6P => GDP-Man (M01000)
